Organism: Aegilops tauschii
Source: MapMan bin assignment (PLAZA 5.0)

Genes assigned to this bin (2):
- AET6Gv20315300
- AET7Gv21045400

MapMan bin: External stimuli response > light > UV-A/blue light > zeitlupe-mediated photoperception > substrate adaptor of SCF E3 ubiquitin ligase complex (ADO)
Identifier: 26.1.2.3.1
Parent bin: External stimuli response > light > UV-A/blue light > zeitlupe-mediated photoperception
